Peptidoglycan biosynthesis in Marinobacter salsuginis

Class: Cell wall biogenesis. Proteins placed by automatic annotation (unreviewed entries).

Member: D-alanine--D-alanine ligase (EC 6.3.2.4). Genes: ddlB (MS5N3_28060, A0A5M3PR31)
  2 D-alanine + ATP = D-alanyl-D-alanine + ADP + phosphate + H(+) [RHEA:11224]
Member: UDP-N-acetylmuramate dehydrogenase (EC 1.3.1.98). Genes: murB (MS5N3_02820, A0A5M3PIV9)
  UDP-N-acetyl-alpha-D-muramate + NADP(+) = UDP-N-acetyl-3-O-(1-carboxyvinyl)-alpha-D-glucosamine + NADPH + H(+) [RHEA:12248]
Member: glutamate racemase (EC 5.1.1.3). Genes: murI (MS5N3_26300, A0A5M3PR06)
  L-glutamate = D-glutamate [RHEA:12813]
Member: UDP-N-acetylmuramoyl-L-alanine--D-glutamate ligase (EC 6.3.2.9). Genes: murD (MS5N3_28100, A0A5M3PRJ5)
  UDP-N-acetyl-alpha-D-muramoyl-L-alanine + D-glutamate + ATP = UDP-N-acetyl-alpha-D-muramoyl-L-alanyl-D-glutamate + ADP + phosphate + H(+) [RHEA:16429]
Member: UDP-N-acetylglucosamine 1-carboxyvinyltransferase (EC 2.5.1.7). Genes: murA (MS5N3_06490, A0A5M3PK19)
  phosphoenolpyruvate + UDP-N-acetyl-alpha-D-glucosamine = UDP-N-acetyl-3-O-(1-carboxyvinyl)-alpha-D-glucosamine + phosphate [RHEA:18681]
Member: UDP-N-acetylmuramate--L-alanine ligase (EC 6.3.2.8). Genes: murC (MS5N3_28070, A0A5M3Q5L3)
  UDP-N-acetyl-alpha-D-muramate + L-alanine + ATP = UDP-N-acetyl-alpha-D-muramoyl-L-alanine + ADP + phosphate + H(+) [RHEA:23372]
Member: UDP-N-acetylmuramoyl-L-alanyl-D-glutamate--2,6-diaminopimelate ligase (EC 6.3.2.13). Genes: murE (MS5N3_28130, A0A5M3PR07)
  UDP-N-acetyl-alpha-D-muramoyl-L-alanyl-D-glutamate + meso-2,6-diaminopimelate + ATP = UDP-N-acetyl-alpha-D-muramoyl-L-alanyl-gamma-D-glutamyl-meso-2,6-diaminopimelate + ADP + phosphate + H(+) [RHEA:23676]
Member: peptidoglycan glycosyltransferase (EC 2.4.99.28). Genes: mtgA (MS5N3_09550, A0A5M3PKR1), ftsW (MS5N3_28090, A0A5M3PR68), mrdB (MS5N3_27670, A0A5M3PRB2), mrcA (MS5N3_33810, A0A5M3PSP2), mrcB (MS5N3_36380, A0A5M3PTM0)
  [GlcNAc-(1->4)-Mur2Ac(oyl-L-Ala-gamma-D-Glu-L-Lys-D-Ala-D-Ala)](n)-di-trans,octa-cis-undecaprenyl diphosphate + beta-D-GlcNAc-(1->4)-Mur2Ac(oyl-L-Ala-gamma-D-Glu-L-Lys-D-Ala-D-Ala)-di-trans,octa-cis-undecaprenyl diphosphate = [GlcNAc-(1->4)-Mur2Ac(oyl-L-Ala-gamma-D-Glu-L-Lys-D-Ala-D-Ala)](n+1)-di-trans,octa-cis-undecaprenyl diphosphate + di-trans,octa-cis-undecaprenyl diphosphate + H(+) [RHEA:23708]
Member: UDP-N-acetylmuramoyl-tripeptide--D-alanyl-D-alanine ligase (EC 6.3.2.10). Genes: murF (MS5N3_28120, A0A5M3PRF1)
  D-alanyl-D-alanine + UDP-N-acetyl-alpha-D-muramoyl-L-alanyl-gamma-D-glutamyl-meso-2,6-diaminopimelate + ATP = UDP-N-acetyl-alpha-D-muramoyl-L-alanyl-gamma-D-glutamyl-meso-2,6-diaminopimeloyl-D-alanyl-D-alanine + ADP + phosphate + H(+) [RHEA:28374]
Member: phospho-N-acetylmuramoyl-pentapeptide-transferase (EC 2.7.8.13). Genes: mraY (MS5N3_28110, A0A5M3PR12)
  UDP-N-acetyl-alpha-D-muramoyl-L-alanyl-gamma-D-glutamyl-meso-2,6-diaminopimeloyl-D-alanyl-D-alanine + di-trans,octa-cis-undecaprenyl phosphate = di-trans,octa-cis-undecaprenyl diphospho-N-acetyl-alpha-D-muramoyl-L-alanyl-D-glutamyl-meso-2,6-diaminopimeloyl-D-alanyl-D-alanine + UMP [RHEA:28386]
Member: undecaprenyldiphospho-muramoylpentapeptide beta-N-acetylglucosaminyltransferase (EC 2.4.1.227). Genes: murG (MS5N3_28080, A0A5M3PR60)
  di-trans,octa-cis-undecaprenyl diphospho-N-acetyl-alpha-D-muramoyl-L-alanyl-D-glutamyl-meso-2,6-diaminopimeloyl-D-alanyl-D-alanine + UDP-N-acetyl-alpha-D-glucosamine = di-trans,octa-cis-undecaprenyl diphospho-[N-acetyl-alpha-D-glucosaminyl-(1->4)]-N-acetyl-alpha-D-muramoyl-L-alanyl-D-glutamyl-meso-2,6-diaminopimeloyl-D-alanyl-D-alanine + UDP + H(+) [RHEA:31227]
Other members. Genes: MS5N3_08390 (A0A5M3PKN5), MS5N3_19560 (A0A5M3PNN7), MS5N3_19600 (A0A5M3PP64), ftsI (MS5N3_28140, A0A5M3PR09), dacC (MS5N3_27650, A0A5M3PR11), pbpA (MS5N3_27680, A0A5M3PR24), mviN (MS5N3_33470, A0A5M3PT09), MS5N3_04810 (A0A5M3PWU7)
